L-citrulline biosynthesis in Desmarestia herbacea
Subsystem of 16bestgem Desmarestia herbacea MALE, a genome-scale metabolic model of Desmarestia herbacea. It holds 7 reactions and 13 genes.

1. L-Arginine amidinohydrolase
   H2O + L-arginine <-> urea + L-ornithine  (cytosol)
   Genes: (D_herbacea_M_contig46_11218_1 and D_herbacea_M_contig46_11217_1) or (D_herbacea_M_contig100_368_1 and D_herbacea_M_contig148_2744_1) or (D_herbacea_M_contig117_1343_1) or (D_herbacea_M_contig46_11217_1) or (D_herbacea_M_contig137_2276_1)

2. Carbamoyl-phosphate:L-ornithine carbamoyltransferase
   L-ornithine + carbamoyl phosphate <-> H+ + L-citrulline + phosphate  (cytosol)
   Genes: (D_herbacea_M_contig323_8685_1) or (D_herbacea_M_contig1_239_1)

3. Ornithine--oxo-glutarate aminotransferase
   L-ornithine + 2-oxoglutarate <-> L-glutamate + L-glutamate-5-semialdehyde  (cytosol)
   Genes: (D_herbacea_M_contig40_10298_1) or (D_herbacea_M_contig133_2108_1)

4. ATP:L-glutamate 5-phosphotransferase
   L-glutamate + ATP -> γ-L-glutamyl 5-phosphate + ADP  (cytosol)
   Genes: (D_herbacea_M_contig4_10075_1) or (D_herbacea_M_contig244_6570_1)

5. L-Glutamate-5-semialdehyde:NADP+ 5-oxidoreductase (phosphorylationg)
   γ-L-glutamyl 5-phosphate + NADPH + H+ -> L-glutamate-5-semialdehyde + phosphate + NADP+  (cytosol)
   Genes: D_herbacea_M_contig4_10075_1

6. L-glutamate 5-semialdehyde dehydratase (spontaneous)
   H+ + H2O + (S)-1-pyrroline-5-carboxylate <-> L-glutamate-5-semialdehyde  (cytosol)

7. RXN-14903
   an electron-transfer quinone + L-proline -> an electron-transfer quinol + H+ + (S)-1-pyrroline-5-carboxylate  (cytosol)
   Genes: D_herbacea_M_contig45_11097_1